Organism: Chlamydia trachomatis A/HAR-13. Proteins placed by automatic annotation (unreviewed entries).

Member: apolipoprotein N-acyltransferase (EC 2.3.1.269). Genes: cutE (CTA_0583, A0A0H2X1B4)
  N-terminal S-1,2-diacyl-sn-glyceryl-L-cysteinyl-[lipoprotein] + a glycerophospholipid = N-acyl-S-1,2-diacyl-sn-glyceryl-L-cysteinyl-[lipoprotein] + a 2-acyl-sn-glycero-3-phospholipid + H(+) [RHEA:48228]

Pathway: lipoprotein biosynthesis (N-acyl transfer) (protein modification) in Chlamydia trachomatis A/HAR-13.
